# Amino acid metabolism > biosynthesis > aspartate family

Organism: Beta vulgaris
Source: MapMan bin assignment (PLAZA 5.0)

Amino acid metabolism > biosynthesis > aspartate family > asparagine (9):
EL10Ac1g00620, EL10Ac2g03801, EL10Ac4g10172, EL10Ac5g11187, EL10Ac6g15103, EL10Ac7g16195, EL10Ac8g19134, EL10Ac9g21189, EL10As7g23783

Amino acid metabolism > biosynthesis > aspartate family > aspartate-derived amino acids (39):
EL10Ac4g08198, EL10Ac9g22894, EL10Ac8g18354, EL10Ac3g05151, EL10Ac6g13597, EL10Ac9g22864, EL10Ac9g22264, EL10Ac6g13735, EL10Ac1g02335, EL10Ac9g20918, EL10Ac2g02842, EL10Ac3g07205, EL10Ac3g06508, EL10Ac2g02395, EL10Ac7g16244, EL10Ac5g11406, EL10Ac6g14412, EL10Ac9g21697, EL10Ac8g19040, EL10Ac4g07805, EL10Ac6g13966, EL10Ac8g18518, EL10Ac7g15845, EL10Ac7g17640, EL10Ac4g07703,
EL10Ac4g10038, EL10Ac5g12428, EL10Ac6g14413, EL10Ac2g03004, EL10Ac9g21537, EL10Ac3g06138, EL10Ac5g10523, EL10Ac7g16402, EL10Ac3g05392, EL10Ac5g11755, EL10Ac6g14943, EL10Ac8g18353, EL10Ac9g21458, EL10Ac3g06773

Identifier: 4.1.2
Parent bin: Amino acid metabolism > biosynthesis
Child terms with annotated genes: Amino acid metabolism > biosynthesis > aspartate family > asparagine (9); Amino acid metabolism > biosynthesis > aspartate family > aspartate-derived amino acids (39)
